Riboflavin metabolism in bacterium 336 3
Subsystem of EMBL GEMs bacterium 336 3, a genome-scale metabolic model of bacterium 336 3. It holds 3 reactions and 3 genes.
The model file names no subsystems; reactions are grouped by the subsystem or pathway that their identifiers have in BiGG, VMH, KEGG or MetaCyc, so a group may be only a fragment of its pathway.

1. ACP1 FMN (ACP1_FMN), EC 3.1.3.2
   FMN + H2O -> Phosphate + Riboflavin  (cytosol)
   Genes: WP_054042599.1

2. GTP cyclohydrolase II (GTPCII)
   GTP + 3 H2O -> Formate + 2 H+ + Diphosphate + 2 5 Diamino 6 hydroxy 4 5 phosphoribosylamino pyrimidine  (cytosol)
   Genes: WP_054042979.1

3. Diaminohydroxyphosphoribosylaminopyrimidine deaminase (DHPPDA)
   H+ + H2O + 2 5 Diamino 6 hydroxy 4 5 phosphoribosylamino pyrimidine -> 5-Amino-6-(5'-phosphoribosylamino)uracil + Ammonium  (cytosol)
   Genes: WP_082353585.1

Genes: WP_054042599.1, WP_082353585.1, WP_054042979.1